AGORA2 Cutibacterium acnes PA 21 1 L1: Methionine and cysteine metabolism
Organism: Cutibacterium acnes PA 21 1 L1
9 reactions and 10 genes.

1. S-adenosylhomocysteine nucleosidase reversible, EC 3.2.2.9
   S-Adenosyl-L-homocysteine + H2O <=> Adenine + S-Ribosyl-L-homocysteine  (cytosol)
   Genes: Cutibacterium_acnes_PA_21_1_L1__.RAST.CDS.1176 and Cutibacterium_acnes_PA_21_1_L1__.RAST.CDS.1176

2. S-ribosylhomocysteine cleavage enzyme, EC 4.4.1.21
   S-Ribosyl-L-homocysteine => 4,5-dihydroxy-2,3-pentanedione + L-homocysteine  (cytosol)
   Genes: Cutibacterium_acnes_PA_21_1_L1__.RAST.CDS.478 or Cutibacterium_acnes_PA_21_1_L1__.RAST.CDS.473

3. homoserine O-trans-acetylase, EC 2.3.1.31
   Acetyl-CoA + L-homoserine <=> O-Acetyl-L-homoserine + CoA  (cytosol)
   Genes: Cutibacterium_acnes_PA_21_1_L1__.RAST.CDS.1305

4. L-methionine-S-oxide reductase, reversible, EC 1.8.4.13, 1.8.4.14
   L-Methionine Sulfoxide + Reduced thioredoxin <=> H2O + L-methionine + Oxidized thioredoxin  (cytosol)
   Genes: Cutibacterium_acnes_PA_21_1_L1__.RAST.CDS.597

5. Methionine Adenosyltransferase, EC 2.5.1.6
   ATP + H2O + L-methionine => S-Adenosyl-L-methionine + phosphate + Diphosphate  (cytosol)
   Genes: Cutibacterium_acnes_PA_21_1_L1__.RAST.CDS.1279 or Cutibacterium_acnes_PA_21_1_L1__.RAST.CDS.1695

6. cysteine synthase (Thiosulfate), EC 2.5.1.47
   O-Acetyl-L-serine + Reduced thioredoxin + thiosulfate(2-) <=> Acetate + L-cysteine + H+ + Sulfite + Oxidized thioredoxin  (cytosol)
   Genes: Cutibacterium_acnes_PA_21_1_L1__.RAST.CDS.1041

7. Serine acetyltransferase (EC 2.3.1.30)
   Acetyl-CoA + L-serine => O-Acetyl-L-serine + CoA  (cytosol)
   Genes: Cutibacterium_acnes_PA_21_1_L1__.RAST.CDS.1890

8. cysteine synthase, EC 2.5.1.47
   O-Acetyl-L-serine + Hydrogen sulfide => Acetate + L-cysteine + H+  (cytosol)
   Genes: Cutibacterium_acnes_PA_21_1_L1__.RAST.CDS.1041

9. L-Serine Ammonia-Lyase Ec:4.3.1.17
   L-serine => Ammonium + Pyruvate  (cytosol)
   Genes: Cutibacterium_acnes_PA_21_1_L1__.RAST.CDS.422 and Cutibacterium_acnes_PA_21_1_L1__.RAST.CDS.422